XMP biosynthesis via de novo pathway in Cryobacterium tepidiphilum

Class: Purine metabolism. Proteins placed by automatic annotation (unreviewed entries).

Sub-pathway: XMP from IMP
Step 1 of 1: IMP dehydrogenase (EC 1.1.1.205). Genes: guaB (EEJ31_05270, A0A3M8LHL7)
  IMP + NAD(+) + H2O = XMP + NADH + H(+) [RHEA:11708]
